UDP-alpha-D-glucuronate biosynthesis in Flaviaesturariibacter aridisoli

Class: Nucleotide-sugar biosynthesis. Proteins placed by automatic annotation (unreviewed entries).

Sub-pathway: UDP-alpha-D-glucuronate from UDP-alpha-D-glucose
Step 1 of 1: UDP-glucose 6-dehydrogenase (EC 1.1.1.22). Genes: E0486_07460 (A0A4R4E2A6)
  UDP-alpha-D-glucose + 2 NAD(+) + H2O = UDP-alpha-D-glucuronate + 2 NADH + 3 H(+) [RHEA:23596]
